One subsystem of Gut microbiome atlas model msp_0647, a genome-scale metabolic model of Clostridia bacterium UC5.1-2E3 (metagenomic species pangenome msp_0647): 10 reactions.
The model file names no subsystems; reactions are grouped by the subsystem or pathway that their identifiers have in BiGG, VMH, KEGG or MetaCyc, so a group may be only a fragment of its pathway.

- H2O + Acetyl-CoA + 3-Methyl-2-oxobutanoate => CoA + H+ + 2-Isopropylmalate in the cytosol. 3-Carboxy-3-hydroxy-4-methylpentanoate 3-methyl-2-oxobutanoate-lyase (EC 2.3.3.13, 4.1.3.12), no gene assigned.
- 2-Isopropylmalate <=> H2O + 2-Isopropylmaleate in the cytosol. 2-Isopropylmalate hydro-lyase (EC 4.2.1.33), no gene assigned.
- 3-Isopropylmalate <=> H2O + 2-Isopropylmaleate in the cytosol. 3-Isopropylmalate hydro-lyase (EC 4.2.1.33), no gene assigned.
- D-Citramalate <=> H2O + Citraconate in the cytosol. (R)-2-Methylmalate hydro-lyase (EC 4.2.1.35), no gene assigned.
- H2O + Citraconate <=> D-erythro-3-Methylmalate in the cytosol. rxn02751, no gene assigned.
- NADPH + H+ + 2-Oxo-3-hydroxyisovalerate => NADP + 2,3-Dihydroxy-isovalerate in the cytosol. (R)-2,3-Dihydroxy-3-methylbutanoate:NADP+ oxidoreductase (EC 1.1.1.86), no gene assigned.
- Pyruvate + H+ + 2-Oxobutyrate => CO2 + 2-Aceto-2-hydroxybutanoate in the cytosol. 2-aceto-2-hydroxybutanoate synthase (EC 4.1.3.18), no gene assigned.
- 2-Aceto-2-hydroxybutanoate <=> (R)-3-Hydroxy-3-methyl-2-oxopentanoate in the cytosol. (S)-2-Aceto-2-hydroxybutanoate:NADP+ oxidoreductase (isomerizing) (EC 1.1.1.86, 5.4.99.3), no gene assigned.
- NADPH + H+ + (R)-3-Hydroxy-3-methyl-2-oxopentanoate => NADP + 2,3-Dihydroxy-3-methylvalerate in the cytosol. (R)-2,3-Dihydroxy-3-methylpentanoate:NADP+ oxidoreductase (EC 1.1.1.86), no gene assigned.
- 2,3-Dihydroxy-3-methylvalerate => H2O + 3MOP in the cytosol. (R)-2,3-Dihydroxy-3-methylpentanoate hydro-lyase (EC 4.2.1.9), no gene assigned.

Subsystem: Valine, leucine and isoleucine biosynthesis